Pathway: Fatty acid degradation - Pasteurella aerogenes
KEGG pathway paet00071
Organism: Pasteurella aerogenes (Prokaryotes > Bacteria > other Gammaproteobacteria > unclassified Pasteurellaceae)
Derived from the reference map by orthology, which does not show that the pathway is active here.
Class: Metabolism > Lipid metabolism

Reactions
- Hexadecanoic acid <=> Palmitoyl-CoA. ATP + Hexadecanoic acid + CoA <=> AMP + Palmitoyl-CoA + Diphosphate (R01280, EC 6.2.1.3). Catalysed by long-chain-fatty-acid---CoA ligase: fadD (NCTC13378_00966), NCTC13378_01455.
- Primary alcohol <=> Aldehyde. Primary alcohol + NAD+ <=> Aldehyde + NADH + H+ (R00623, EC 1.1.1.1). Catalysed by S-(hydroxymethyl)glutathione dehydrogenase / alcohol dehydrogenase: idnD_2 (NCTC13378_01248); acetaldehyde dehydrogenase / alcohol dehydrogenase: adhE_1 (NCTC13378_01777).

Modules complete in this genome
- beta-Oxidation, acyl-CoA synthesis (M00086)
